Peptidoglycan biosynthesis - Treponema socranskii subsp. buccale
KEGG pathway tsk00550
Organism: Treponema socranskii subsp. buccale (Prokaryotes > Bacteria > Spirochaetota > Treponema)
Genes are placed on KEGG's reference pathway by orthology. The organism may not use every step.
Class: Metabolism > Glycan biosynthesis and metabolism

Peptidoglycan is a macromolecule made of long aminosugar strands cross-linked by short peptides. It forms the cell wall in bacteria surrounding the cytoplasmic membrane. The glycan strands are typically comprised of repeating N-acetylglucosamine (GlcNAc) and N-acetylmuramic acid (MurNAc) disaccharides. Each MurNAc is linked to a peptide of three to five amino acid residues. Disaccharide subunits are first assembled on the cytoplasmic side of the bacterial membrane on a polyisoprenoid anchor (lipid I and II). Polymerization of disaccharide subunits by transglycosylases and cross-linking of glycan strands by transpeptidases occur on the other side of the membrane. Bacterial cell wall biosynthesis inhibitors form a major class of antibiotics.

## Reactions
- UDP-N-acetyl-alpha-D-glucosamine => UDP-N-acetyl-3-(1-carboxyvinyl)-D-glucosamine. Phosphoenolpyruvate + UDP-N-acetyl-alpha-D-glucosamine <=> UDP-N-acetyl-3-(1-carboxyvinyl)-D-glucosamine + Orthophosphate (R00660, EC 2.5.1.7). Catalysed by UDP-N-acetylglucosamine 1-carboxyvinyltransferase: murA (HRI97_02105).
- UDP-N-acetyl-3-(1-carboxyvinyl)-D-glucosamine => UDP-N-acetylmuramate. UDP-N-acetylmuramate + NAD+ <=> UDP-N-acetyl-3-(1-carboxyvinyl)-D-glucosamine + NADH + H+ (R03191, EC 1.3.1.98). Catalysed by UDP-N-acetylmuramate dehydrogenase: murB (HRI97_01815).
- UDP-N-acetylmuramate => UDP-N-acetylmuramoyl-L-alanine. ATP + UDP-N-acetylmuramate + L-Alanine <=> ADP + Orthophosphate + UDP-N-acetylmuramoyl-L-alanine (R03193, EC 6.3.2.8). Catalysed by UDP-N-acetylmuramate--alanine ligase: murC (HRI97_04065).
- UDP-N-acetylmuramoyl-L-alanine => UDP-N-acetylmuramoyl-L-alanyl-D-glutamate. ATP + UDP-N-acetylmuramoyl-L-alanine + D-Glutamate <=> ADP + Orthophosphate + UDP-N-acetylmuramoyl-L-alanyl-D-glutamate (R02783, EC 6.3.2.9). Catalysed by UDP-N-acetylmuramoylalanine--D-glutamate ligase: murD (HRI97_04450).
- UDP-N-acetylmuramoyl-L-alanyl-gamma-D-glutamyl-L-lysine + D-Alanyl-D-alanine => UDPMurNAc(oyl-L-Ala-D-gamma-Glu-L-Lys-D-Ala-D-Ala). ATP + UDP-N-acetylmuramoyl-L-alanyl-gamma-D-glutamyl-L-lysine + D-Alanyl-D-alanine <=> ADP + Orthophosphate + UDPMurNAc(oyl-L-Ala-D-gamma-Glu-L-Lys-D-Ala-D-Ala) (R04573, EC 6.3.2.10). Catalysed by UDP-N-acetylmuramoyl-tripeptide--D-alanyl-D-alanine ligase: murF (HRI97_07495).
- UDPMurNAc(oyl-L-Ala-D-gamma-Glu-L-Lys-D-Ala-D-Ala) + di-trans,poly-cis-Undecaprenyl phosphate => MurAc(oyl-L-Ala-D-gamma-Glu-L-Lys-D-Ala-D-Ala)-diphospho-undecaprenol. UDPMurNAc(oyl-L-Ala-D-gamma-Glu-L-Lys-D-Ala-D-Ala) + di-trans,poly-cis-Undecaprenyl phosphate <=> UMP + MurAc(oyl-L-Ala-D-gamma-Glu-L-Lys-D-Ala-D-Ala)-diphospho-undecaprenol (R05629, EC 2.7.8.13). Catalysed by phospho-N-acetylmuramoyl-pentapeptide-transferase: HRI97_11295.
- MurAc(oyl-L-Ala-D-gamma-Glu-L-Lys-D-Ala-D-Ala)-diphospho-undecaprenol => Undecaprenyl-diphospho-N-acetylmuramoyl-(N-acetylglucosamine)-L-alanyl-gamma-D-glutamyl-L-lysyl-D-alanyl-D-alanine. MurAc(oyl-L-Ala-D-gamma-Glu-L-Lys-D-Ala-D-Ala)-diphospho-undecaprenol + UDP-N-acetyl-alpha-D-glucosamine <=> Undecaprenyl-diphospho-N-acetylmuramoyl-(N-acetylglucosamine)-L-alanyl-gamma-D-glutamyl-L-lysyl-D-alanyl-D-alanine + UDP (R05662, EC 2.4.1.227). Catalysed by UDP-N-acetylglucosamine--N-acetylmuramyl-(pentapeptide) pyrophosphoryl-undecaprenol N-acetylglucosamine transferase: murG (HRI97_04015).
- UDP-N-acetylmuramoyl-L-alanyl-D-glutamate => UDP-N-acetylmuramoyl-L-alanyl-gamma-D-glutamyl-meso-2,6-diaminopimelate. ATP + UDP-N-acetylmuramoyl-L-alanyl-D-glutamate + meso-2,6-Diaminoheptanedioate <=> ADP + Orthophosphate + UDP-N-acetylmuramoyl-L-alanyl-gamma-D-glutamyl-meso-2,6-diaminopimelate (R02788, EC 6.3.2.13). Catalysed by UDP-N-acetylmuramoyl-L-alanyl-D-glutamate--2,6-diaminopimelate ligase: murE (HRI97_04465).
- UDP-N-acetylmuramoyl-L-alanyl-gamma-D-glutamyl-meso-2,6-diaminopimelate + D-Alanyl-D-alanine => UDP-N-acetylmuramoyl-L-alanyl-D-glutamyl-6-carboxy-L-lysyl-D-alanyl-D-alanine. ATP + UDP-N-acetylmuramoyl-L-alanyl-gamma-D-glutamyl-meso-2,6-diaminopimelate + D-Alanyl-D-alanine <=> ADP + Orthophosphate + UDP-N-acetylmuramoyl-L-alanyl-D-glutamyl-6-carboxy-L-lysyl-D-alanyl-D-alanine (R04617, EC 6.3.2.10). Catalysed by UDP-N-acetylmuramoyl-tripeptide--D-alanyl-D-alanine ligase: murF.
- UDP-N-acetylmuramoyl-L-alanyl-D-glutamyl-6-carboxy-L-lysyl-D-alanyl-D-alanine + di-trans,poly-cis-Undecaprenyl phosphate => Undecaprenyl-diphospho-N-acetylmuramoyl-L-alanyl-D-glutamyl-meso-2,6-diaminopimeloyl-D-alanyl-D-alanine. UDP-N-acetylmuramoyl-L-alanyl-D-glutamyl-6-carboxy-L-lysyl-D-alanyl-D-alanine + di-trans,poly-cis-Undecaprenyl phosphate <=> UMP + Undecaprenyl-diphospho-N-acetylmuramoyl-L-alanyl-D-glutamyl-meso-2,6-diaminopimeloyl-D-alanyl-D-alanine (R05630, EC 2.7.8.13). Catalysed by phospho-N-acetylmuramoyl-pentapeptide-transferase: HRI97_11295.
- Undecaprenyl-diphospho-N-acetylmuramoyl-L-alanyl-D-glutamyl-meso-2,6-diaminopimeloyl-D-alanyl-D-alanine => Undecaprenyl-diphospho-N-acetylmuramoyl-(N-acetylglucosamine)-L-alanyl-D-glutamyl-meso-2,6-diaminopimeloyl-D-alanyl-D-alanine. Undecaprenyl-diphospho-N-acetylmuramoyl-L-alanyl-D-glutamyl-meso-2,6-diaminopimeloyl-D-alanyl-D-alanine + UDP-N-acetyl-alpha-D-glucosamine <=> Undecaprenyl-diphospho-N-acetylmuramoyl-(N-acetylglucosamine)-L-alanyl-D-glutamyl-meso-2,6-diaminopimeloyl-D-alanyl-D-alanine + UDP (R05032, EC 2.4.1.227). Catalysed by UDP-N-acetylglucosamine--N-acetylmuramyl-(pentapeptide) pyrophosphoryl-undecaprenol N-acetylglucosamine transferase: murG.
- UDP-N-acetyl-3-(1-carboxyvinyl)-D-glucosamine => UDP-N-acetylmuramate. UDP-N-acetylmuramate + NADP+ <=> UDP-N-acetyl-3-(1-carboxyvinyl)-D-glucosamine + NADPH + H+ (R03192, EC 1.3.1.98). Catalysed by UDP-N-acetylmuramate dehydrogenase: murB.
- D-Alanine <=> D-Alanyl-D-alanine. ATP + 2 D-Alanine <=> ADP + Orthophosphate + D-Alanyl-D-alanine (R01150, EC 6.3.2.4). Catalysed by D-alanine-D-alanine ligase: HRI97_08865.
- trans,trans-Farnesyl diphosphate => di-trans,poly-cis-Undecaprenyl diphosphate. trans,trans-Farnesyl diphosphate + 8 Isopentenyl diphosphate <=> di-trans,poly-cis-Undecaprenyl diphosphate + 8 Diphosphate (R06447, EC 2.5.1.31). Catalysed by undecaprenyl diphosphate synthase: uppS (HRI97_05780).
- di-trans,poly-cis-Undecaprenyl diphosphate => di-trans,poly-cis-Undecaprenyl phosphate. di-trans,poly-cis-Undecaprenyl diphosphate + H2O <=> di-trans,poly-cis-Undecaprenyl phosphate + Orthophosphate (R05627, EC 3.6.1.27). Catalysed by undecaprenyl-diphosphatase: HRI97_01480.

## Other genes on the map
- HRI97_07170: PBP1A family penicillin-binding protein [K05366; EC 2.4.99.28, 3.4.16.4]
- pbpC (HRI97_01680): penicillin-binding protein 1C [K05367; EC 2.4.99.28]
- HRI97_07490: cell division protein FtsW [K03588; EC 2.4.99.28]
- rodA (HRI97_06115): rod shape-determining protein RodA [K05837; EC 2.4.99.28]
- mrdA (HRI97_06110): penicillin-binding protein 2 [K05515; EC 3.4.16.4]
- HRI97_02140: transpeptidase family protein [K03587; EC 3.4.16.4]
- HRI97_01325: M15 family metallopeptidase [K07260; EC 3.4.17.14]
